Organism: Capsicum annuum
Source: MapMan bin assignment (PLAZA 5.0)

Genes assigned to this bin (2):
- CAN.G1041.41
- CAN.G742.27

MapMan bin: Protein modification > phosphorylation > TKL protein kinase superfamily > URK kinase families > protein kinase (URK-1)
Identifier: 18.4.1.29.1
Parent bin: Protein modification > phosphorylation > TKL protein kinase superfamily > URK kinase families
